malate-oxaloacetate shuttle II

Organism: Zea mays CML69
Source: MaizeGDB_E2P2_CML69 E2P2 pathway table (computationally predicted pathway/genome database)

Steps:
1. oxaloacetate [in] => oxaloacetate [out] (TRANS-RXN-226)
   no enzyme is linked to this step in the database
   follows step 4
2. H+ + NADPH + oxaloacetate <=> (S)-malate + NADP+ (EC 1.1.1.82; MALATE-DEHYDROGENASE-NADP+-RXN)
   enzyme: malate dehydrogenase (NADP(+)), encoded by Zm00020ab039480
3. (S)-malate [in] => (S)-malate [out] (TRANS-RXN-225; location: cytosol to chloroplast stroma)
   no enzyme is linked to this step in the database
   follows step 4
4. (S)-malate + NAD+ <=> oxaloacetate + NADH + H+ (EC 1.1.1.37; MALATE-DEH-RXN)
   enzyme: (S)-malate dehydrogenase (NAD(+), oxaloacetate-forming), encoded by Zm00020ab041870, Zm00020ab046490, Zm00020ab053350, Zm00020ab059650, Zm00020ab062610, Zm00020ab075570, Zm00020ab135470, Zm00020ab159930, Zm00020ab181600, Zm00020ab190560, Zm00020ab195780, Zm00020ab224610, Zm00020ab300710, Zm00020ab332600, Zm00020ab345030, Zm00020ab348940, Zm00020ab428270, Zm00020ab439810
   follows step 1

Genes (19): Zm00020ab039480, Zm00020ab041870, Zm00020ab046490, Zm00020ab053350, Zm00020ab059650, Zm00020ab062610, Zm00020ab075570, Zm00020ab135470, Zm00020ab159930, Zm00020ab181600, Zm00020ab190560, Zm00020ab195780, Zm00020ab224610, Zm00020ab300710, Zm00020ab332600, Zm00020ab345030, Zm00020ab348940, Zm00020ab428270, Zm00020ab439810

Identifier: PWY-7048
Synonyms: malate valve
Pathway class: Malate-oxaloacetate Shuttle
Evidence in the reference record: experimental
References: PMID 9774405, 8476924

Summary (from the reference record of this pathway):
So far malate-oxaloacetate (MAL-OAA) shuttle has been reported to operate between mitochondria and cytosol (See pathway malate-oxaloacetate shuttle I), as well as between plastid and cytosol (this pathway). This plastidic MAL-OAA shuttle transfers and balances reducing equivalents in the form of malate, between the chloroplast and the cytosol. It removes excess reducing power NADPH from the chloroplast, i.e. NADPH generated by the photosynthetic electron transfer. In this way the electron acceptor NADP+ is regenerated, so that electron transfer and its coupled ATP synthesis can continue. The plastidic MAL-OAA shuttle not only operates in the light, it also operates in the dark, i.e. in chromoplasts and dark-grown chloroplasts. The difference from the light pathway is that in the dark, NADH (as well as ATP) is generated by the glycolic route (glycolysis I), and as such a NADH-MDH is involved in removing NADH (instead of NADPH) from the chloroplast [PMID 15032873]. In the MAL-OAA shuttle, malate can be regarded as an indirect hydrogen carrier.
